Peptidoglycan biosynthesis - Hymenobacter canadensis
KEGG pathway hcw00550
Organism: Hymenobacter canadensis (Prokaryotes > Bacteria > Bacteroidota > Hymenobacter)
The steps and any description are KEGG's general ones. This genome's genes are matched to them by orthology.
Class: Metabolism > Glycan biosynthesis and metabolism

[Reactions]
  UDP-N-acetyl-alpha-D-glucosamine => UDP-N-acetyl-3-(1-carboxyvinyl)-D-glucosamine. Phosphoenolpyruvate + UDP-N-acetyl-alpha-D-glucosamine <=> UDP-N-acetyl-3-(1-carboxyvinyl)-D-glucosamine + Orthophosphate (R00660, EC 2.5.1.7). Catalysed by UDP-N-acetylglucosamine 1-carboxyvinyltransferase: murA (O3303_03850).
  UDP-N-acetyl-3-(1-carboxyvinyl)-D-glucosamine => UDP-N-acetylmuramate. UDP-N-acetylmuramate + NAD+ <=> UDP-N-acetyl-3-(1-carboxyvinyl)-D-glucosamine + NADH + H+ (R03191, EC 1.3.1.98). Catalysed by UDP-N-acetylmuramate dehydrogenase: murB (O3303_07420).
  UDP-N-acetylmuramate => UDP-N-acetylmuramoyl-L-alanine. ATP + UDP-N-acetylmuramate + L-Alanine <=> ADP + Orthophosphate + UDP-N-acetylmuramoyl-L-alanine (R03193, EC 6.3.2.8). Catalysed by UDP-N-acetylmuramate--alanine ligase: O3303_01545.
  UDP-N-acetylmuramoyl-L-alanine => UDP-N-acetylmuramoyl-L-alanyl-D-glutamate. ATP + UDP-N-acetylmuramoyl-L-alanine + D-Glutamate <=> ADP + Orthophosphate + UDP-N-acetylmuramoyl-L-alanyl-D-glutamate (R02783, EC 6.3.2.9). Catalysed by UDP-N-acetylmuramoylalanine--D-glutamate ligase: murD (O3303_01530).
  UDP-N-acetylmuramoyl-L-alanyl-gamma-D-glutamyl-L-lysine + D-Alanyl-D-alanine => UDPMurNAc(oyl-L-Ala-D-gamma-Glu-L-Lys-D-Ala-D-Ala). ATP + UDP-N-acetylmuramoyl-L-alanyl-gamma-D-glutamyl-L-lysine + D-Alanyl-D-alanine <=> ADP + Orthophosphate + UDPMurNAc(oyl-L-Ala-D-gamma-Glu-L-Lys-D-Ala-D-Ala) (R04573, EC 6.3.2.10). Catalysed by Alr-MurF fusion protein: O3303_17120; UDP-N-acetylmuramoyl-tripeptide--D-alanyl-D-alanine ligase: O3303_13030.
  UDPMurNAc(oyl-L-Ala-D-gamma-Glu-L-Lys-D-Ala-D-Ala) + di-trans,poly-cis-Undecaprenyl phosphate => MurAc(oyl-L-Ala-D-gamma-Glu-L-Lys-D-Ala-D-Ala)-diphospho-undecaprenol. UDPMurNAc(oyl-L-Ala-D-gamma-Glu-L-Lys-D-Ala-D-Ala) + di-trans,poly-cis-Undecaprenyl phosphate <=> UMP + MurAc(oyl-L-Ala-D-gamma-Glu-L-Lys-D-Ala-D-Ala)-diphospho-undecaprenol (R05629, EC 2.7.8.13). Catalysed by phospho-N-acetylmuramoyl-pentapeptide-transferase: mraY (O3303_01525).
  MurAc(oyl-L-Ala-D-gamma-Glu-L-Lys-D-Ala-D-Ala)-diphospho-undecaprenol => Undecaprenyl-diphospho-N-acetylmuramoyl-(N-acetylglucosamine)-L-alanyl-gamma-D-glutamyl-L-lysyl-D-alanyl-D-alanine. MurAc(oyl-L-Ala-D-gamma-Glu-L-Lys-D-Ala-D-Ala)-diphospho-undecaprenol + UDP-N-acetyl-alpha-D-glucosamine <=> Undecaprenyl-diphospho-N-acetylmuramoyl-(N-acetylglucosamine)-L-alanyl-gamma-D-glutamyl-L-lysyl-D-alanyl-D-alanine + UDP (R05662, EC 2.4.1.227). Catalysed by UDP-N-acetylglucosamine--N-acetylmuramyl-(pentapeptide) pyrophosphoryl-undecaprenol N-acetylglucosamine transferase: murG (O3303_01540).
  UDP-N-acetylmuramoyl-L-alanyl-D-glutamate => UDP-N-acetylmuramoyl-L-alanyl-gamma-D-glutamyl-meso-2,6-diaminopimelate. ATP + UDP-N-acetylmuramoyl-L-alanyl-D-glutamate + meso-2,6-Diaminoheptanedioate <=> ADP + Orthophosphate + UDP-N-acetylmuramoyl-L-alanyl-gamma-D-glutamyl-meso-2,6-diaminopimelate (R02788, EC 6.3.2.13). Catalysed by UDP-N-acetylmuramoyl-L-alanyl-D-glutamate--2,6-diaminopimelate ligase: O3303_01520.
  UDP-N-acetylmuramoyl-L-alanyl-gamma-D-glutamyl-meso-2,6-diaminopimelate + D-Alanyl-D-alanine => UDP-N-acetylmuramoyl-L-alanyl-D-glutamyl-6-carboxy-L-lysyl-D-alanyl-D-alanine. ATP + UDP-N-acetylmuramoyl-L-alanyl-gamma-D-glutamyl-meso-2,6-diaminopimelate + D-Alanyl-D-alanine <=> ADP + Orthophosphate + UDP-N-acetylmuramoyl-L-alanyl-D-glutamyl-6-carboxy-L-lysyl-D-alanyl-D-alanine (R04617, EC 6.3.2.10). Catalysed by Alr-MurF fusion protein: O3303_17120; UDP-N-acetylmuramoyl-tripeptide--D-alanyl-D-alanine ligase: O3303_13030.
  UDP-N-acetylmuramoyl-L-alanyl-D-glutamyl-6-carboxy-L-lysyl-D-alanyl-D-alanine + di-trans,poly-cis-Undecaprenyl phosphate => Undecaprenyl-diphospho-N-acetylmuramoyl-L-alanyl-D-glutamyl-meso-2,6-diaminopimeloyl-D-alanyl-D-alanine. UDP-N-acetylmuramoyl-L-alanyl-D-glutamyl-6-carboxy-L-lysyl-D-alanyl-D-alanine + di-trans,poly-cis-Undecaprenyl phosphate <=> UMP + Undecaprenyl-diphospho-N-acetylmuramoyl-L-alanyl-D-glutamyl-meso-2,6-diaminopimeloyl-D-alanyl-D-alanine (R05630, EC 2.7.8.13). Catalysed by phospho-N-acetylmuramoyl-pentapeptide-transferase: mraY.
  Undecaprenyl-diphospho-N-acetylmuramoyl-L-alanyl-D-glutamyl-meso-2,6-diaminopimeloyl-D-alanyl-D-alanine => Undecaprenyl-diphospho-N-acetylmuramoyl-(N-acetylglucosamine)-L-alanyl-D-glutamyl-meso-2,6-diaminopimeloyl-D-alanyl-D-alanine. Undecaprenyl-diphospho-N-acetylmuramoyl-L-alanyl-D-glutamyl-meso-2,6-diaminopimeloyl-D-alanyl-D-alanine + UDP-N-acetyl-alpha-D-glucosamine <=> Undecaprenyl-diphospho-N-acetylmuramoyl-(N-acetylglucosamine)-L-alanyl-D-glutamyl-meso-2,6-diaminopimeloyl-D-alanyl-D-alanine + UDP (R05032, EC 2.4.1.227). Catalysed by UDP-N-acetylglucosamine--N-acetylmuramyl-(pentapeptide) pyrophosphoryl-undecaprenol N-acetylglucosamine transferase: murG.
  UDP-N-acetyl-3-(1-carboxyvinyl)-D-glucosamine => UDP-N-acetylmuramate. UDP-N-acetylmuramate + NADP+ <=> UDP-N-acetyl-3-(1-carboxyvinyl)-D-glucosamine + NADPH + H+ (R03192, EC 1.3.1.98). Catalysed by UDP-N-acetylmuramate dehydrogenase: murB.
  D-Alanine <=> D-Alanyl-D-alanine. ATP + 2 D-Alanine <=> ADP + Orthophosphate + D-Alanyl-D-alanine (R01150, EC 6.3.2.4). Catalysed by D-alanine-D-alanine ligase: O3303_01985.
  trans,trans-Farnesyl diphosphate => di-trans,poly-cis-Undecaprenyl diphosphate. trans,trans-Farnesyl diphosphate + 8 Isopentenyl diphosphate <=> di-trans,poly-cis-Undecaprenyl diphosphate + 8 Diphosphate (R06447, EC 2.5.1.31). Catalysed by undecaprenyl diphosphate synthase: O3303_17245.
  di-trans,poly-cis-Undecaprenyl diphosphate => di-trans,poly-cis-Undecaprenyl phosphate. di-trans,poly-cis-Undecaprenyl diphosphate + H2O <=> di-trans,poly-cis-Undecaprenyl phosphate + Orthophosphate (R05627, EC 3.6.1.27). Catalysed by undecaprenyl-diphosphatase: O3303_09930; undecaprenyl-diphosphatase: O3303_06025.

[Other genes on the map]
  mtgA (O3303_05005): monofunctional biosynthetic peptidoglycan transglycosylase [K03814; EC 2.4.99.28]
  O3303_10760: transglycosylase domain-containing protein [K05366; EC 2.4.99.28, 3.4.16.4]
  O3303_16810: transglycosylase domain-containing protein [K05366; EC 2.4.99.28, 3.4.16.4]
  pbpC (O3303_18830): penicillin-binding protein 1C [K05367; EC 2.4.99.28]
  mrdA (O3303_17955): penicillin-binding protein 2 [K05515; EC 3.4.16.4]
  O3303_04815: penicillin-binding transpeptidase domain-containing protein [K05515; EC 3.4.16.4]
  O3303_01515: penicillin-binding protein [K03587; EC 3.4.16.4]
  O3303_09755: D-alanyl-D-alanine carboxypeptidase [K07259; EC 3.4.16.4, 3.4.21.-]
